Glycosphingolipid biosynthesis - globo and isoglobo series - Wallemia mellicola
KEGG pathway wse00603
Organism: Wallemia mellicola (Eukaryotes > Fungi > Basidiomycetes > Wallemiomycetes)
Projected from a reference pathway through KEGG orthologs, so not all of it need apply to this organism.
Only part of this genome's gene assignments is listed here.
Class: Metabolism > Glycan biosynthesis and metabolism

Reactions:
  Globotriaosylceramide => Lactosylceramide. H2O + Globotriaosylceramide <=> D-Galactose + Lactosylceramide (R05961, EC 3.2.1.22). Catalysed by alpha-galactosidase: WALSEDRAFT_59422.
  Globoside => Globotriaosylceramide. H2O + Globoside <=> N-Acetyl-D-galactosamine + Globotriaosylceramide (R05963, EC 3.2.1.52). Catalysed by hexosaminidase: WALSEDRAFT_60918.
